# Protein biosynthesis > mRNA quality control > NMD Nonsense-Mediated Decay > eRF1-eRF3 aberrant mRNA detection complex

Organism: Citrus clementina
Source: MapMan bin assignment (PLAZA 5.0)

Protein biosynthesis > mRNA quality control > NMD Nonsense-Mediated Decay > eRF1-eRF3 aberrant mRNA detection complex > component eRF1 (3):
LOC18035577, Ciclev10015328m.g, LOC18051536

Protein biosynthesis > mRNA quality control > NMD Nonsense-Mediated Decay > eRF1-eRF3 aberrant mRNA detection complex > GTPase component eRF3 (1):
LOC18056141

Identifier: 17.3.2.1
Parent bin: Protein biosynthesis > mRNA quality control > NMD Nonsense-Mediated Decay
Child terms with annotated genes: Protein biosynthesis > mRNA quality control > NMD Nonsense-Mediated Decay > eRF1-eRF3 aberrant mRNA detection complex > component eRF1 (3); Protein biosynthesis > mRNA quality control > NMD Nonsense-Mediated Decay > eRF1-eRF3 aberrant mRNA detection complex > GTPase component eRF3 (1)
